One subsystem of Path2Models BMID000000140792, a genome-scale metabolic model of Drosophila sechellia: 38 reactions and 53 genes.
The model assigns no subsystems; reactions are grouped by the KEGG pathway of their KEGG reaction, so a group may be only a fragment of its pathway. Arrows are two-way because the pipeline did not curate directions.

reaction | equation | compartment | EC | gene rule | PMID
CDP-diacylglycerol:myo-inositol 3-phosphatidyltransferase | H(+) + CMP + a 1-phosphatidyl-1D-myo-inositol <-> myo-inositol + a CDP-diacylglycerol | intracellular | 2.7.8.11 | Pis [Dsec_GM22537] | -
CTP:phosphatidate cytidyltransferase | H(+) + diphosphate(3-) + a CDP-diacylglycerol <-> H(+) + a 1,2-diacylglycerol-3-phosphate + CTP(3-) | intracellular | 2.7.7.41 | Cds [Dsec_GM25022] | -
1,2-diacyl-sn-glycerol 3-phosphate phosphohydrolase | 1,2-diacyl-sn-glycerol + phosphate <-> a 1,2-diacylglycerol-3-phosphate + H2O | intracellular | 3.1.3.4, 3.1.3.81 | wun [Dsec_GM20603] or Lpin [Dsec_GM20717] or wun2 [Dsec_GM21120] or laza [Dsec_GM22093] or LOC6616557 [Dsec_GM22445] or LOC6616558 [Dsec_GM22446] or LOC6616559 [Dsec_GM22448] or LOC6616560 [Dsec_GM22449] or Dsec_GM10981 or Dsec_GM13706 or Dsec_GM20750 or Dgkepsilon [Dsec_GM21423] or LOC6607657 [Dsec_GM26543] | -
acyl-CoA:1-acyl-sn-glycerol-3-phosphate 2-O-acyltransferase | a 1,2-diacylglycerol-3-phosphate + CoA <-> 1-acyl-sn-glycerol 3-phosphate + acyl-CoA | intracellular | 2.3.1.51 | Agpat1 [Dsec_GM11583] or Agpat3 [Dsec_GM24405] or Agpat4 [Dsec_GM24407] | -
acyl-CoA:sn-glycerol-3-phosphate 1-O-acyltransferase | CoA + 1-acyl-sn-glycerol 3-phosphate <-> acyl-CoA + sn-glycerol 3-phosphate(2-) | intracellular | 2.3.1.15 | mino [Dsec_GM16363] or Gpat4 [Dsec_GM18300] | -
Acyl-CoA:glycerone-phosphate O-acyltransferase | CoA + 1-acylglycerone 3-phosphate <-> acyl-CoA + glycerone phosphate | intracellular | 2.3.1.42 | Gnpat [Dsec_GM10240] | -
Acyl-CoA:1-acyl-sn-glycero-3-phosphocholine O-acyltransferase | a 1,2-diacyl-sn-glycero-3-phosphocholine + CoA <-> acyl-CoA + 1-acylglycerophosphocholine | intracellular | 2.3.1.23, 2.3.1.51 | LPCAT [Dsec_GM11357] or nes [Dsec_GM14886] | -
Phosphatidylcholine 2-acylhydrolase | H(+) + fatty acid anion + 1-acylglycerophosphocholine <-> H(+) + a 1,2-diacyl-sn-glycero-3-phosphocholine + H2O | intracellular | 3.1.1.4 | GIIIspla2 [Dsec_GM11233] or LOC6612678 [Dsec_GM12251] or LOC6612478 [Dsec_GM12671] or sPLA2 [Dsec_GM20955] or iPLA2-VIA [Dsec_GM24833] or GXIVsPLA2 [Dsec_GM25562] | -
R07377 | 3-sn-phosphatidyl-L-serine + choline <-> a 1,2-diacyl-sn-glycero-3-phosphocholine + L-serine | intracellular | 2.7.8.- | Pss [Dsec_GM22203] | -
Phosphatidylcholine phosphatidohydrolase | H(+) + a 1,2-diacylglycerol-3-phosphate + choline <-> a 1,2-diacyl-sn-glycero-3-phosphocholine + H2O | intracellular | 3.1.4.4 | Pld3 [Dsec_GM23395] | -
L-1-phosphatidylethanolamine:L-serine phosphatidyltransferase | ethanolamine + 3-sn-phosphatidyl-L-serine <-> sn-glycero-3-phosphoethanolamine zwitterion + L-serine | intracellular | 2.7.8.29 | Pisd [Dsec_GM26553] | -
Phosphatidylethanolamine phosphatidohydrolase | H2O + sn-glycero-3-phosphoethanolamine zwitterion <-> a 1,2-diacylglycerol-3-phosphate + ethanolamine | intracellular | 3.1.4.4 | Pld3 [Dsec_GM23395] | -
ATP:1,2-diacylglycerol 3-phosphotransferase | H(+) + a 1,2-diacylglycerol-3-phosphate + ADP <-> ATP + 1,2-diacyl-sn-glycerol | intracellular | 2.7.1.107 | Dsec_GM10981 or Dsec_GM13706 or Dsec_GM20750 or Dgkepsilon [Dsec_GM21423] or LOC6607657 [Dsec_GM26543] or wun [Dsec_GM20603] or Lpin [Dsec_GM20717] or wun2 [Dsec_GM21120] or laza [Dsec_GM22093] or LOC6616557 [Dsec_GM22445] or LOC6616558 [Dsec_GM22446] or LOC6616559 [Dsec_GM22448] or LOC6616560 [Dsec_GM22449] | -
CDPethanolamine:1,2-diacylglycerol ethanolaminephosphotransferase | H(+) + CMP + sn-glycero-3-phosphoethanolamine zwitterion <-> CDP-ethanolamine(1-) + 1,2-diacyl-sn-glycerol | intracellular | 2.7.8.1 | LOC6611573 [Dsec_GM13330] or LOC6614705 [Dsec_GM17361] | -
CTP:1,2-diacyl-sn-glycerol 3-phosphotransferase | H(+) + a 1,2-diacylglycerol-3-phosphate + CDP <-> 1,2-diacyl-sn-glycerol + CTP(3-) | intracellular | 2.7.1.174 | Dsec_GM10981 or Dsec_GM13706 or wun [Dsec_GM20603] or Lpin [Dsec_GM20717] or Dsec_GM20750 or wun2 [Dsec_GM21120] or Dgkepsilon [Dsec_GM21423] or laza [Dsec_GM22093] or LOC6616557 [Dsec_GM22445] or LOC6616558 [Dsec_GM22446] or LOC6616559 [Dsec_GM22448] or LOC6616560 [Dsec_GM22449] or LOC6607657 [Dsec_GM26543] | -
CTP:choline-phosphate cytidylyltransferase | H(+) + choline phosphate + CTP(3-) <-> H(+) + diphosphate(3-) + CDP-choline(1-) | intracellular | 2.7.7.15 | Pcyt1 [Dsec_GM14419] or Pcyt2 [Dsec_GM14420] | -
CTP:ethanolamine-phosphate cytidylyltransferase | H(+) + diphosphate(3-) + CDP-ethanolamine(1-) <-> H(+) + phosphoethanolamine + CTP(3-) | intracellular | 2.7.7.14 | Pect [Dsec_GM10235] | -
ATP:ethanolamine O-phosphotransferase | H(+) + phosphoethanolamine + ADP <-> ethanolamine + ATP | intracellular | 2.7.1.82 | eas [Dsec_GM13416] or LOC6619301 [Dsec_GM16134] | -
Phosphatidylethanolamine 2-acylhydrolase | H2O + sn-glycero-3-phosphoethanolamine zwitterion <-> H(+) + fatty acid anion + 1-acyl-sn-glycero-3-phosphoethanolamine | intracellular | 3.1.1.4 | GIIIspla2 [Dsec_GM11233] or LOC6612678 [Dsec_GM12251] or LOC6612478 [Dsec_GM12671] or sPLA2 [Dsec_GM20955] or iPLA2-VIA [Dsec_GM24833] or GXIVsPLA2 [Dsec_GM25562] | -
1-Acyl-sn-glycero-3-phosphoethanolamine aldehydohydrolase | H2O + 1-acyl-sn-glycero-3-phosphoethanolamine <-> H(+) + sn-glycero-3-phosphoethanolamine zwitterion + fatty acid anion | intracellular | 3.1.1.5 | sws [Dsec_GM11957] | -
L-2-Lysophosphatidylethanolamine aldehydohydrolase | H2O + 2-acyl-sn-glycero-3-phosphoethanolamine <-> sn-glycero-3-phosphoethanolamine zwitterion + fatty acid anion | intracellular | 3.1.1.5 | sws [Dsec_GM11957] or Apt1 [Dsec_GM25286] | -
R02744 | H2O + 2-acylglycerophosphocholine <-> H(+) + L-alpha-glycerophosphocholine + fatty acid anion | intracellular | 3.1.1.5 | sws [Dsec_GM11957] or Apt1 [Dsec_GM25286] | -
1-Acyl-sn-glycero-3-phosphocholine acylhydrolase | H2O + 1-acylglycerophosphocholine <-> L-alpha-glycerophosphocholine + fatty acid anion | intracellular | 3.1.1.4, 3.1.1.5 | sws [Dsec_GM11957] or LOC6618152 [Dsec_GM23325] | -
Acyl-CoA:1-acyl-sn-glycero-3-phosphoethanolamine O-acyltransferase | CoA + sn-glycero-3-phosphoethanolamine zwitterion <-> acyl-CoA + 1-acyl-sn-glycero-3-phosphoethanolamine | intracellular | 2.3.1.23, 2.3.1.51 | nes [Dsec_GM14886] | -
acyl-CoA:1-acyl-sn-glycero-3-phosphoinositol O-acyltransferase | CoA + a 1-phosphatidyl-1D-myo-inositol <-> acyl-CoA + 1-acylglycerophosphoinositol | intracellular | 2.3.1.-, 2.3.1.51 | frj [Dsec_GM18630] or Agpat3 [Dsec_GM24405] or Agpat4 [Dsec_GM24407] | -
R09037 | CoA + a cardiolipin <-> a monolysocardiolipin + acyl-CoA | intracellular | 2.3.1.- | Taz [Dsec_GM20337] | -
acyl-CoA:1-acyl-sn-glycero-3-phosphoglycerol O-acyltransferase | CoA + sn-glycerol 3-phosphate(2-) <-> acyl-CoA + 1-acyl-sn-glycero-3-phosphoglycerol | intracellular | 2.3.1.-, 2.3.1.51 | LPCAT [Dsec_GM11357] | -
acyl-CoA:1-acyl-sn-glycero-3-phosphoserine O-acyltransferase | CoA + 3-sn-phosphatidyl-L-serine <-> 1-acyl-sn-glycero-3-phosphoserine + acyl-CoA | intracellular | 2.3.1.-, 2.3.1.51 | nes [Dsec_GM14886] | -
Phsophatidyl-L-serine carboxy-lyase | H(+) + 3-sn-phosphatidyl-L-serine <-> CO(2) + sn-glycero-3-phosphoethanolamine zwitterion | intracellular | 4.1.1.65 | Pisd [Dsec_GM26553] | -
sn-Glycerol-3-phosphate:NAD+ 2-oxidoreductase | H(+) + NADH(2-) + glycerone phosphate <-> sn-glycerol 3-phosphate(2-) + NAD(+) | intracellular | 1.1.1.261, 1.1.1.8, 1.1.1.94 | Gpdh2 [Dsec_GM15578] or Gpdh1 [Dsec_GM18581] | -
sn-Glycerol-3-phosphate:(acceptor) 2-oxidoreductase | H(+) + sn-glycerol 3-phosphate(2-) + FAD <-> H(+) + FADH2 + glycerone phosphate | intracellular | 1.1.5.3, 1.1.99.5 | Gpo3 [Dsec_GM10691] or Gpo1 [Dsec_GM20116] or Gpo2 [Dsec_GM20962] | -
CDP-diacylglycerol:sn-glycerol-3-phosphate 3-phosphatidyltransferase | H(+) + CMP + 3-(3-sn-phosphatidyl)-sn-glycerol 1-phosphate <-> a CDP-diacylglycerol + sn-glycerol 3-phosphate(2-) | intracellular | 2.7.8.5 | PGS1 [Dsec_GM18684] | -
CDP-diacylglycerol:phosphatidylglycerol 3-phosphatidyltransferase | H(+) + CMP + a cardiolipin <-> a CDP-diacylglycerol + sn-glycerol 3-phosphate(2-) | intracellular | 2.7.8.-, 2.7.8.5 | CLS [Dsec_GM10226] | -
R07390 | alditol + a cardiolipin <-> 2 sn-glycerol 3-phosphate(2-) | intracellular | 2.7.8.- | CLS [Dsec_GM10226] | -
ATP:choline phosphotransferase | H(+) + choline phosphate + ADP <-> ATP + choline | intracellular | 2.7.1.32 | LOC6619301 [Dsec_GM16134] | -
Acetylcholine aectylhydrolase | H2O + acetylcholine <-> H(+) + acetate + choline | intracellular | 3.1.1.7, 3.1.1.8 | Ace [Dsec_GM25956] | -
Acetyl-CoA:choline O-acetyltransferase | CoA + acetylcholine <-> acetyl-CoA(4-) + choline | intracellular | 2.3.1.6 | ChAT [Dsec_GM17887] | -
Phosphocholine phosphohydrolase | H2O + choline phosphate <-> phosphate + choline | intracellular | 2.7.7.15, 3.1.3.75 | LOC6619301 [Dsec_GM16134] | -

Subsystem: Glycerophospholipid metabolism